1,6-anhydro-N-acetylmuramate degradation in Methylocella silvestris BL2

Class: Amino-sugar metabolism. Proteins placed by automatic annotation (unreviewed entries).

Member: anhydro-N-acetylmuramic acid kinase (EC 2.7.1.170). Genes: anmK (Msil_1612, B8EI78)
  1,6-anhydro-N-acetyl-beta-muramate + ATP + H2O = N-acetyl-D-muramate 6-phosphate + ADP + H(+) [RHEA:24952]
